Lipid IV(A) biosynthesis in Rhodanobacter spathiphylli B39

Class: Glycolipid biosynthesis. Proteins placed by automatic annotation (unreviewed entries).

Sub-pathway: lipid IV(A) from (3R)-3-hydroxytetradecanoyl-[acyl-carrier-protein] and UDP-N-acetyl-alpha-D-glucosamine
Step 1 of 6: acyl-[acyl-carrier-protein]--UDP-N-acetylglucosamine O-acyltransferase (EC 2.3.1.129). Genes: lpxA (UU7_00802, I4W5B4)
  a (3R)-hydroxyacyl-[ACP] + UDP-N-acetyl-alpha-D-glucosamine = a UDP-3-O-[(3R)-3-hydroxyacyl]-N-acetyl-alpha-D-glucosamine + holo-[ACP] [RHEA:67812]
Step 2 of 6: UDP-3-O-acyl-N-acetylglucosamine deacetylase (EC 3.5.1.108). Genes: lpxC (UU7_14178, I4VVG5)
  a UDP-3-O-[(3R)-3-hydroxyacyl]-N-acetyl-alpha-D-glucosamine + H2O = a UDP-3-O-[(3R)-3-hydroxyacyl]-alpha-D-glucosamine + acetate [RHEA:67816]
Step 4 of 6: UDP-2,3-diacylglucosamine diphosphatase (EC 3.6.1.54). Genes: lpxH (UU7_05534, I4W443)
  UDP-2-N,3-O-bis[(3R)-3-hydroxytetradecanoyl]-alpha-D-glucosamine + H2O = 2-N,3-O-bis[(3R)-3-hydroxytetradecanoyl]-alpha-D-glucosaminyl 1-phosphate + UMP + 2 H(+) [RHEA:25213]
Step 6 of 6: tetraacyldisaccharide 4'-kinase (EC 2.7.1.130). Genes: lpxK (UU7_10346, I4W024)
  a lipid A disaccharide + ATP = a lipid IVA + ADP + H(+) [RHEA:67840]
